Organism: Panicum hallii
Source: MapMan bin assignment (PLAZA 5.0)

Genes assigned to this bin (1):
- Pahal.3G381400

MapMan bin: Protein translocation > peroxisome > importomer translocation system > receptor polyubiquitination system > component Pex2
Identifier: 23.4.1.4.1
Parent bin: Protein translocation > peroxisome > importomer translocation system > receptor polyubiquitination system
